# SNARE interactions in vesicular transport - Colletotrichum lupini
KEGG pathway clup04130
Organism: Colletotrichum lupini (Eukaryotes > Fungi > Ascomycetes > Sordariomycetes)
Genes are placed on KEGG's reference pathway by orthology. The organism may not use every step.
Only part of this genome's gene assignments is listed here.
Class: Genetic Information Processing > Folding, sorting and degradation

Genes:
* CLUP02_05452: vesicle transport V-SNARE protein [K08495]
